Photosynthesis > photophosphorylation > photosystem I > PS-I complex > component PsaO
Erigeron canadensis, MapMan bin assignment (PLAZA 5.0)

Identifier: 1.1.4.2.15
Parent bin: Photosynthesis > photophosphorylation > photosystem I > PS-I complex

Genes assigned to this bin (1):
- ECA236G2734
